Organism: Tarenaya hassleriana
Source: MapMan bin assignment (PLAZA 5.0)

Genes assigned to this bin (1):
- THA.LOC104801260

MapMan bin: Protein modification > phosphorylation > protein kinase (WEE)
Identifier: 18.4.19
Parent bin: Protein modification > phosphorylation
